Organism: Raineyella fluvialis. Proteins placed by automatic annotation (unreviewed entries).

Sub-pathway: (S)-malate from isocitrate
Step 2 of 2: malate synthase (EC 2.3.3.9). Genes: glcB (Rai3103_13990, A0A5Q2FKR8)
  glyoxylate + acetyl-CoA + H2O = (S)-malate + CoA + H(+) [RHEA:18181]

Pathway: glyoxylate cycle (carbohydrate metabolism) in Raineyella fluvialis.
